Pathway: Alanine, aspartate and glutamate metabolism - Condylostylus longicornis
KEGG pathway clon00250
Organism: Condylostylus longicornis (Eukaryotes > Animals > Insects > Diptera)
Derived from the reference map by orthology, which does not show that the pathway is active here.
Class: Metabolism > Amino acid metabolism

## GABA (gamma-Aminobutyrate) shunt (module M00027, partly present)
Step 1: L-Glutamate => 4-Aminobutanoate. L-Glutamate <=> 4-Aminobutanoate + CO2 (R00261, EC 4.1.1.15). Catalysed by glutamate decarboxylase: Gad1 (129612540).
Step 2: 4-Aminobutanoate <=> Succinate semialdehyde. Reaction R01648 or R10178. No gene is listed for this step.
Step 3: Succinate semialdehyde => Succinate. Succinate semialdehyde + NAD+ + H2O <=> Succinate + NADH + H+ (R00713, EC 1.2.1.24). Catalysed by succinate-semialdehyde dehydrogenase: Ssadh (129612073).

## Further reactions
* L-Glutamate <=> Ammonia + 2-Oxoglutarate. L-Glutamate + NAD+ + H2O <=> 2-Oxoglutarate + Ammonia + NADH + H+ (R00243, EC 1.4.1.3). Catalysed by glutamate dehydrogenase (NAD(P)+): Gdh (129607549).
* L-Glutamine + 2-Oxoglutarate => L-Glutamate. 2 L-Glutamate + NAD+ <=> L-Glutamine + 2-Oxoglutarate + NADH + H+ (R00093, EC 1.4.1.14). Catalysed by glutamate synthase (NADH): 129618227, 129610451.
* L-Glutamate <=> Ammonia + 2-Oxoglutarate. L-Glutamate + NADP+ + H2O <=> 2-Oxoglutarate + Ammonia + NADPH + H+ (R00248, EC 1.4.1.3, 1.4.1.4). Catalysed by glutamate dehydrogenase (NAD(P)+): Gdh; glutamate dehydrogenase (NADP+): 129618374.
* L-Glutamate => L-Glutamine. ATP + L-Glutamate + Ammonia <=> ADP + Orthophosphate + L-Glutamine (R00253, EC 6.3.1.2). Catalysed by glutamine synthetase: 129605472, Gs1 (129615869), Gs2 (129616971).
* L-Glutamine => Ammonia + L-Glutamate. L-Glutamine + H2O <=> L-Glutamate + Ammonia (R00256, EC 3.5.1.2, 6.3.5.5). Catalysed by glutaminase: GLS (129614634); carbamoyl-phosphate synthase / aspartate carbamoyltransferase / dihydroorotase: rudimentary (129605315).
* L-Glutamine => Carbamoyl phosphate. 2 ATP + L-Glutamine + HCO3- + H2O <=> 2 ADP + Orthophosphate + L-Glutamate + Carbamoyl phosphate (R00575, EC 6.3.5.5). Catalysed by carbamoyl-phosphate synthase / aspartate carbamoyltransferase / dihydroorotase: rudimentary.
* 2-Oxoglutaramate => 2-Oxoglutarate. 2-Oxoglutaramate + H2O <=> 2-Oxoglutarate + Ammonia (R00269, EC 3.5.1.3). Catalysed by omega-amidase: 129611728, 129611810.
* L-Glutamine => D-Glucosamine 6-phosphate. L-Glutamine + D-Fructose 6-phosphate <=> L-Glutamate + D-Glucosamine 6-phosphate (R00768, EC 2.6.1.16). Catalysed by glutamine---fructose-6-phosphate transaminase (isomerizing): 129613800.
* L-Glutamine => 5-Phosphoribosylamine. 5-Phosphoribosylamine + Diphosphate + L-Glutamate <=> L-Glutamine + 5-Phospho-alpha-D-ribose 1-diphosphate + H2O (R01072, EC 2.4.2.14). Catalysed by amidophosphoribosyltransferase: 129605264.
* (S)-1-Pyrroline-5-carboxylate <=> L-Glutamate. (S)-1-Pyrroline-5-carboxylate + NAD+ + 2 H2O <=> L-Glutamate + NADH + H+ (R00707, EC 1.2.1.88). Catalysed by 1-pyrroline-5-carboxylate dehydrogenase: 129618373, P5CDh1 (129614707).
* (S)-1-Pyrroline-5-carboxylate <=> L-Glutamate. (S)-1-Pyrroline-5-carboxylate + NADP+ + 2 H2O <=> L-Glutamate + NADPH + H+ (R00708, EC 1.2.1.88). Catalysed by 1-pyrroline-5-carboxylate dehydrogenase: 129618373, P5CDh1.
* L-Alanine <=> Pyruvate. L-Alanine + 2-Oxoglutarate <=> Pyruvate + L-Glutamate (R00258, EC 2.6.1.2). Catalysed by alanine transaminase: 129613146.
* L-Alanine => Pyruvate. L-Alanine + Glyoxylate <=> Pyruvate + Glycine (R00369, EC 2.6.1.44). Catalysed by alanine-glyoxylate transaminase / (R)-3-amino-2-methylpropionate-pyruvate transaminase: 129610290; alanine-glyoxylate transaminase / serine-glyoxylate transaminase / serine-pyruvate transaminase: 129611035, 129617136.
* 2-Oxosuccinamate => Oxaloacetate. 2-Oxosuccinamate + H2O <=> Oxaloacetate + Ammonia (R00348, EC 3.5.1.3). Catalysed by omega-amidase: 129611728, 129611810.
* L-Aspartate <=> Oxaloacetate. L-Aspartate + 2-Oxoglutarate <=> Oxaloacetate + L-Glutamate (R00355, EC 2.6.1.1). Catalysed by aspartate aminotransferase, cytoplasmic: Got1 (129608985); aspartate aminotransferase, mitochondrial: Got2 (129606532).
* D-Aspartate => Oxaloacetate. D-Aspartate + H2O + Oxygen <=> Oxaloacetate + Ammonia + Hydrogen peroxide (R00359, EC 1.4.3.1). Catalysed by D-aspartate oxidase: Daao1 (129618757).
* L-Asparagine => L-Aspartate. L-Asparagine + H2O <=> L-Aspartate + Ammonia (R00485, EC 3.5.1.1). Catalysed by L-asparaginase / beta-aspartyl-peptidase: 129618736, 129613162.
* L-Aspartate <=> L-Asparagine. ATP + L-Aspartate + L-Glutamine + H2O <=> AMP + Diphosphate + L-Asparagine + L-Glutamate (R00578, EC 6.3.5.4). Catalysed by asparagine synthase (glutamine-hydrolysing): AsnS (129608964).
* L-Aspartate => N6-(1,2-Dicarboxyethyl)-AMP. GTP + IMP + L-Aspartate <=> GDP + Orthophosphate + N6-(1,2-Dicarboxyethyl)-AMP (R01135, EC 6.3.4.4). Catalysed by adenylosuccinate synthase: Adss (129607071).
* N6-(1,2-Dicarboxyethyl)-AMP => Fumarate. N6-(1,2-Dicarboxyethyl)-AMP <=> Fumarate + AMP (R01083, EC 4.3.2.2). Catalysed by adenylosuccinate lyase: Adsl (129611770).
* L-Aspartate => N-Carbamoyl-L-aspartate. Carbamoyl phosphate + L-Aspartate <=> Orthophosphate + N-Carbamoyl-L-aspartate (R01397, EC 2.1.3.2). Catalysed by carbamoyl-phosphate synthase / aspartate carbamoyltransferase / dihydroorotase: rudimentary.
* L-Aspartate => N-(L-Arginino)succinate. ATP + L-Citrulline + L-Aspartate <=> AMP + Diphosphate + N-(L-Arginino)succinate (R01954, EC 6.3.4.5). Catalysed by argininosuccinate synthase: Ass (129614182).
* N-(L-Arginino)succinate => Fumarate. N-(L-Arginino)succinate <=> Fumarate + L-Arginine (R01086, EC 4.3.2.1). Catalysed by argininosuccinate lyase: Argl (129609443).
